Pathway: Isoflavonoid biosynthesis - Durio zibethinus (durian)
KEGG pathway dzi00943
Organism: Durio zibethinus (durian) (Eukaryotes > Plants > Eudicots > Mallow family)
Genes are placed on KEGG's reference pathway by orthology. The organism may not use every step.
Class: Metabolism > Biosynthesis of other secondary metabolites

[Reactions]
* Formononetin => 2'-Hydroxyformononetin. Formononetin + [Reduced NADPH---hemoprotein reductase] + Oxygen <=> 2'-Hydroxyformononetin + [Oxidized NADPH---hemoprotein reductase] + H2O (R06560, EC 1.14.14.89, 1.14.14.90). Catalysed by isoflavone/4'-methoxyisoflavone 2'-hydroxylase: 111282012, 111282131, 111282224, 111282978, 111283036, 111283932, 111308417.
* Daidzein => 2'-Hydroxydaidzein. Daidzein + [Reduced NADPH---hemoprotein reductase] + Oxygen <=> 2'-Hydroxydaidzein + [Oxidized NADPH---hemoprotein reductase] + H2O (R06606, EC 1.14.14.90). Catalysed by isoflavone/4'-methoxyisoflavone 2'-hydroxylase: 111282012, 111282131, 111282224, 111282978, 111283036, 111283932, 111308417.
* Pseudobaptigenin => 2',7-Dihydroxy-4',5'-methylenedioxyisoflavone. Pseudobaptigenin + [Reduced NADPH---hemoprotein reductase] + Oxygen <=> 2',7-Dihydroxy-4',5'-methylenedioxyisoflavone + [Oxidized NADPH---hemoprotein reductase] + H2O (R07746, EC 1.14.14.90). Catalysed by isoflavone/4'-methoxyisoflavone 2'-hydroxylase: 111282012, 111282131, 111282224, 111282978, 111283036, 111283932, 111308417.
* Liquiritigenin => 7,4'-Dihydroxyflavone. Liquiritigenin + [Reduced NADPH---hemoprotein reductase] + Oxygen <=> 7,4'-Dihydroxyflavone + [Oxidized NADPH---hemoprotein reductase] + 2 H2O (R12277, EC 1.14.19.76). Catalysed by flavone synthase II: 111284583, 111315053.
* Naringenin => Apigenin. Naringenin + [Reduced NADPH---hemoprotein reductase] + Oxygen <=> Apigenin + [Oxidized NADPH---hemoprotein reductase] + 2 H2O (R12278, EC 1.14.19.76). Catalysed by flavone synthase II: 111284583, 111315053.
* Biochanin A => 2'-Hydroxybiochanin A. Biochanin A + [Reduced NADPH---hemoprotein reductase] + Oxygen <=> 2'-Hydroxybiochanin A + [Oxidized NADPH---hemoprotein reductase] + H2O (R06561, EC 1.14.14.90). Catalysed by isoflavone/4'-methoxyisoflavone 2'-hydroxylase: 111282012, 111282131, 111282224, 111282978, 111283036, 111283932, 111308417.
* Genistein => 2'-Hydroxygenistein. Genistein + [Reduced NADPH---hemoprotein reductase] + Oxygen <=> 2'-Hydroxygenistein + [Oxidized NADPH---hemoprotein reductase] + H2O (R06607, EC 1.14.14.90). Catalysed by isoflavone/4'-methoxyisoflavone 2'-hydroxylase: 111282012, 111282131, 111282224, 111282978, 111283036, 111283932, 111308417.
